AGORA2 Enterococcus faecalis ERR1203931, a genome-scale metabolic model of Enterococcus faecalis ERR1203931: subsystems with one or two reactions

- 2-Hydroxymuconate ⇌ 4-Oxalocrotonate in the cytosol. 4-oxalocrotonate tautomerase (EC 5.3.2.6), encoded by ERR1203931.contigs.RAST.CDS.466.
- 2-Carboxy-2,5-dihydro-5-oxofuran-2-acetate + proton → 5-Oxo-4,5-dihydrofuran-2-acetate + Carbon dioxide in the cytosol. 4-carboxymuconolactone decarboxylase (EC 4.1.1.44), encoded by ERR1203931.contigs.RAST.CDS.302.
Subsystem: Benzoate degradation

- 4-nitrophenyl phosphate(2-) + Water → proton + hydrogenphosphate + 4-Hydroxynitrobenzene, p-Nitrophenol in the cytosol. 4-Nitrophenyl phosphate phosphohydrolase (EC 3.1.3.1, 3.1.3.2, 3.1.3.41), encoded by ERR1203931.contigs.RAST.CDS.275.
Subsystem: Aminobenzoate degradation

- L-ascorbate-6-phosphate + Water → 3-keto-L-gulonate-6-phosphate + proton in the cytosol. L-ascorbate 6-phosphate lactonase (EC 3.1.1.-), encoded by ERR1203931.contigs.RAST.CDS.1561.
Subsystem: Ascorbate and aldarate metabolism

- Holocarboxylase (biotin covalent bound to Lys residue of apoC) + ATP + Bicarbonate → ADP + Carboxybiotin-carboxyl-carrier protein + proton + hydrogenphosphate in the cytosol. biotin-carboxyl-carrier-protein:carbon-dioxide ligase (ADP-forming), encoded by unknown gene and ERR1203931.contigs.RAST.CDS.446 and ERR1203931.contigs.RAST.CDS.444 and ERR1203931.contigs.RAST.CDS.588.
Subsystem: Biotin metabolism

- dTTP + D-Glucose 1-phosphate + proton → dTDP-glucose(2-) + Diphosphate in the cytosol. Glucose-1-Phosphate Thymidylyltransferase (EC 2.7.7.24), encoded by ERR1203931.contigs.RAST.CDS.2165.
- dTDP-glucose(2-) → dTDP-4-dehydro-6-deoxy-alpha-D-glucose(2-) + Water in the cytosol. DTDPglucose 4, 6-Dehydratase (EC 4.2.1.46), encoded by ERR1203931.contigs.RAST.CDS.2163.
Subsystem: Nucleotide sugar metabolism

- L-Glutamyl-tRNA(Glu) + proton + Nicotinamide adenine dinucleotide phosphate - reduced → L-Glutamate 1-semialdehyde + Nicotinamide adenine dinucleotide phosphate + tRNA (Glu) in the cytosol. glutamyl-tRNA reductase (EC 1.2.1.70), no gene assigned.
- ATP + L-glutamate + tRNA (Glu) → AMP + L-Glutamyl-tRNA(Glu) + Diphosphate in the cytosol. Glutamyl-tRNA synthetase (EC 6.1.1.17), encoded by ERR1203931.contigs.RAST.CDS.1703.
Subsystem: tRNA Charging

- GTP + Water → 7,8-dihydroneopterin 3-triphosphate(4-) + Formate + proton in the cytosol. GTP Cyclohydrolase I (EC 3.5.4.16), encoded by ERR1203931.contigs.RAST.CDS.329.
Subsystem: Tetrahydrobiopterin metabolism

- Carbon dioxide + Water ⇌ proton + Bicarbonate in the cytosol. Carboxylic Acid Dissociation (EC 4.2.1.1), no gene assigned.
Subsystem: Miscellaneous

- Water + Isochorismate → 2,3-Dihydro-2,3-dihydroxybenzoate + Pyruvate in the cytosol. isochorismatase (EC 3.3.2.1), encoded by ERR1203931.contigs.RAST.CDS.944.
Subsystem: Biosynthesis of siderophore group nonribosomal peptides

- proton + Oxaloacetate → Carbon dioxide + Pyruvate in the cytosol. Oxaloacetate Decarboxylase (EC 1.1.1.38, 1.1.1.40, 4.1.1.-, 4.1.1.3), encoded by ERR1203931.contigs.RAST.CDS.1644 or ERR1203931.contigs.RAST.CDS.1652 or ERR1203931.contigs.RAST.CDS.1651 or ERR1203931.contigs.RAST.CDS.1643.
- ATP + D-glycerate → 3-Phospho-D-glycerate + ADP + proton in the cytosol. ATP:(R)-Glycerate 3-Phosphotransferase Ec:2.7.1.31, encoded by ERR1203931.contigs.RAST.CDS.636 or ERR1203931.contigs.RAST.CDS.2446.
Subsystem: Unassigned

- Water + Diphosphate → proton + 2 hydrogenphosphate in the cytosol. Inorganic Diphosphatase (EC 3.6.1.1), encoded by ERR1203931.contigs.RAST.CDS.2965.
Subsystem: Oxidative phosphorylation

- ATP + Lipoate ⇌ lipoyl-AMP(1-) + Diphosphate in the cytosol. RE1944 (EC 2.3.1.65), encoded by ERR1203931.contigs.RAST.CDS.1318 or ERR1203931.contigs.RAST.CDS.2534.
Subsystem: Lipoate metabolism

- ATP + Water + Selenide → AMP + hydrogenphosphate + Selenophosphate in the cytosol. Selenophosphate Synthase (EC 2.7.9.3), encoded by ERR1203931.contigs.RAST.CDS.2374.
Subsystem: Selenoamino acid metabolism

- dTDP-4-dehydro-6-deoxy-L-mannose(2-) + proton + Nicotinamide adenine dinucleotide phosphate - reduced ⇌ dTDP-L-rhamnose + Nicotinamide adenine dinucleotide phosphate in the cytosol. dTDP-4-dehydrorhamnose reductase, reversible (EC 1.1.1.133), encoded by ERR1203931.contigs.RAST.CDS.2162.
Subsystem: Lipopolysaccharide biosynthesis

- Water + Peptide-L-methionine + Oxidized thioredoxin ⇌ Peptide-L-methionine (R)-S-oxide + Reduced thioredoxin in the cytosol. Peptide-methionine thioredoxin-disulfide S-oxidoreductase, encoded by ERR1203931.contigs.RAST.CDS.1029.
Subsystem: Others

- proton + Nicotinamide adenine dinucleotide phosphate - reduced + Oxidized thioredoxin ⇌ Nicotinamide adenine dinucleotide phosphate + Reduced thioredoxin in the cytosol. Thioredoxin reductase (EC 1.8.1.9), encoded by ERR1203931.contigs.RAST.CDS.1974 or ERR1203931.contigs.RAST.CDS.197.
Subsystem: Sulfur metabolism